Organism: Spirodela polyrhiza
Source: PlantRegMap
Method: promoter scan with the factor's binding motif, no further support

Genes with the motif in their promoter (200):
Spipo0G0001100, Spipo0G0001200, Spipo0G0003400, Spipo0G0007100, Spipo0G0013100, Spipo0G0013600, Spipo0G0040300, Spipo0G0041800, Spipo0G0063400, Spipo0G0064000, Spipo0G0096900, Spipo0G0105800, Spipo0G0112700, Spipo0G0136400, Spipo0G0141900, Spipo0G0144100, Spipo0G0144200, Spipo0G0157500, Spipo0G0160800, Spipo0G0176100, Spipo0G0177600, Spipo0G0178900, Spipo0G0184400, Spipo0G0188800, Spipo10G0050200,
Spipo11G0010500, Spipo11G0014100, Spipo11G0028700, Spipo11G0032800, Spipo11G0040600, Spipo11G0042600, Spipo11G0048900, Spipo11G0051000, Spipo11G0053200, Spipo11G0059500, Spipo12G0018600, Spipo12G0022700, Spipo12G0025900, Spipo12G0026000, Spipo12G0030400, Spipo12G0046500, Spipo13G0032000, Spipo13G0033100, Spipo13G0052400, Spipo13G0053000, Spipo14G0017300, Spipo14G0017400, Spipo14G0025400, Spipo14G0037900, Spipo15G0010500,
Spipo15G0015400, Spipo15G0015900, Spipo15G0028100, Spipo15G0035000, Spipo16G0024100, Spipo16G0031400, Spipo17G0029300, Spipo17G0041500, Spipo18G0011000, Spipo19G0001400, Spipo19G0005400, Spipo19G0009400, Spipo19G0017700, Spipo19G0019100, Spipo19G0023000, Spipo19G0030000, Spipo19G0034600, Spipo19G0036800, Spipo1G0002100, Spipo1G0018300, Spipo1G0023000, Spipo1G0023100, Spipo1G0029500, Spipo1G0033400, Spipo1G0033500,
Spipo1G0033600, Spipo1G0062300, Spipo1G0064000, Spipo1G0066300, Spipo1G0074700, Spipo1G0078500, Spipo1G0078800, Spipo1G0080500, Spipo1G0106500, Spipo1G0106600, Spipo20G0009600, Spipo20G0014600, Spipo20G0014700, Spipo20G0018400, Spipo20G0028800, Spipo21G0000700, Spipo21G0032500, Spipo21G0039600, Spipo22G0013400, Spipo22G0020700, Spipo22G0022300, Spipo22G0025200, Spipo22G0025600, Spipo22G0036200, Spipo22G0038500,
Spipo22G0041100, Spipo23G0001500, Spipo23G0007000, Spipo23G0036800, Spipo24G0013300, Spipo24G0016300, Spipo24G0023600, Spipo25G0002300, Spipo25G0004200, Spipo25G0013600, Spipo26G0002700, Spipo26G0022400, Spipo26G0028400, Spipo27G0005000, Spipo27G0005900, Spipo27G0008700, Spipo27G0011500, Spipo27G0013100, Spipo27G0021800, Spipo28G0013500, Spipo28G0022200, Spipo28G0023900, Spipo28G0024100, Spipo29G0012400, Spipo29G0012700,
Spipo29G0014800, Spipo2G0001900, Spipo2G0017300, Spipo2G0035600, Spipo2G0046700, Spipo2G0058300, Spipo2G0063900, Spipo2G0079300, Spipo2G0100600, Spipo2G0106000, Spipo2G0116300, Spipo30G0008800, Spipo31G0010800, Spipo32G0000700, Spipo32G0009000, Spipo3G0009100, Spipo3G0027100, Spipo3G0032100, Spipo3G0035300, Spipo3G0035700, Spipo3G0043300, Spipo3G0059900, Spipo3G0070000, Spipo3G0070600, Spipo3G0073800,
Spipo3G0077200, Spipo3G0084500, Spipo4G0004900, Spipo4G0017000, Spipo4G0026000, Spipo4G0028100, Spipo4G0041000, Spipo4G0052900, Spipo4G0053700, Spipo4G0059700, Spipo4G0081500, Spipo4G0084000, Spipo4G0090200, Spipo4G0112700, Spipo4G0114500, Spipo5G0000800, Spipo5G0012900, Spipo5G0020400, Spipo5G0037800, Spipo5G0038200, Spipo5G0076600, Spipo5G0077000, Spipo6G0020800, Spipo6G0021300, Spipo6G0021400,
Spipo6G0030900, Spipo6G0046500, Spipo6G0063600, Spipo7G0005800, Spipo7G0016900, Spipo7G0032500, Spipo7G0040500, Spipo7G0044400, Spipo7G0047500, Spipo7G0058000, Spipo8G0021900, Spipo8G0023000, Spipo8G0035300, Spipo8G0057700, Spipo8G0062300, Spipo8G0065600, Spipo9G0020200, Spipo9G0022500, Spipo9G0030300, Spipo9G0030700, Spipo9G0043200, Spipo9G0054000, Spipo9G0055000, Spipo9G0055100, Spipo9G0063100

Regulon: Spipo11G0028200 targets
